D-alanine biosynthesis in Pseudoduganella lurida

Class: Amino-acid biosynthesis. Proteins placed by automatic annotation (unreviewed entries).

Sub-pathway: D-alanine from L-alanine
Step 1 of 1: alanine racemase (EC 5.1.1.1). Genes: IP91_01013 (A0A562RLL7)
  L-alanine = D-alanine [RHEA:20249]
